Organism: Chenopodium quinoa
Source: MapMan bin assignment (PLAZA 5.0)

Genes assigned to this bin (2):
- LOC110694868 (ubiquitin-like-specific protease ESD4)
- LOC110697513 (ubiquitin-like-specific protease ESD4)

MapMan bin: Protein homeostasis > ubiquitin-proteasome system > ubiquitin-fold protein deconjugation > SUMO deconjugation > protease (ELS)
Identifier: 19.2.3.2.1
Parent bin: Protein homeostasis > ubiquitin-proteasome system > ubiquitin-fold protein deconjugation > SUMO deconjugation
